Organism: Allomyces macrogynus ATCC 38327. Proteins placed by automatic annotation (unreviewed entries).

Other members. Genes: AMAG_13248 (A0A0L0T0A2), AMAG_13259 (A0A0L0T0B6), AMAG_13276 (A0A0L0T0D1), AMAG_16874 (A0A0L0TCF1), AMAG_16869 (A0A0L0TCY2)

Pathway: xylan degradation (glycan degradation) in Allomyces macrogynus ATCC 38327.
